UDP-N-acetyl-alpha-D-glucosamine biosynthesis in Elsinoe batatas

Class: Nucleotide-sugar biosynthesis. Proteins placed by automatic annotation (unreviewed entries).

Sub-pathway: N-acetyl-alpha-D-glucosamine 1-phosphate from alpha-D-glucosamine 6-phosphate (route I)
Step 1 of 2: glucosamine-phosphate N-acetyltransferase (EC 2.3.1.4). Genes: KVT40_003090 (A0A8K0L5E4)
  D-glucosamine 6-phosphate + acetyl-CoA = N-acetyl-D-glucosamine 6-phosphate + CoA + H(+) [RHEA:10292]

Sub-pathway: alpha-D-glucosamine 6-phosphate from D-fructose 6-phosphate
Step 1 of 1: glutamine--fructose-6-phosphate transaminase (isomerizing) (EC 2.6.1.16). Genes: KVT40_001826 (A0A8K0L770)
  D-fructose 6-phosphate + L-glutamine = D-glucosamine 6-phosphate + L-glutamate [RHEA:13237]

Not placed at a step:
Other members. Genes: KVT40_001429 (A0A8K0L6L6)
